MapMan bin: RNA biosynthesis > RNA polymerase II-dependent transcription > transcription elongation > ELONGATOR transcription elongation complex > component ELP1
Species: Carpinus fangiana
Database: MapMan bin assignment (PLAZA 5.0)
Identifier: 15.3.5.2.1
Parent bin: RNA biosynthesis > RNA polymerase II-dependent transcription > transcription elongation > ELONGATOR transcription elongation complex

Genes assigned to this bin (1):
- Cfa001508
